Pathway: nerve growth factor signaling pathway
Species: Mus musculus
Database: Rat Genome Database Pathway Ontology annotations
Description: Nerve growth factor (NGF) signaling pathways control a variety of processes such as neuronal cell differentiation and axon growth. Members of the NGF family are best known for their anti-apoptotic role as mediators of neuronal cell survival.
Identifier: PW:0000169
Parent terms: is a neurotrophic factor signaling pathway
Evidence codes: ISO sequence orthology

Genes annotated directly (2):
- Src (src proto-oncogene, non-receptor tyrosine kinase): ISO PMID:15546918
- Sos1 (SOS Ras/Rac guanine nucleotide exchange factor 1): ISO PMID:15728722
